Thiamine diphosphate biosynthesis in Marinomonas alcarazii

Class: Cofactor biosynthesis. Proteins placed by automatic annotation (unreviewed entries).

Sub-pathway: thiamine phosphate from 4-amino-2-methyl-5-diphosphomethylpyrimidine and 4-methyl-5-(2-phosphoethyl)-thiazole
Step 1 of 1: thiamine phosphate synthase (EC 2.5.1.3). Genes: thiE (DFP75_10251, A0A318V2A6)
  2-(2-carboxy-4-methylthiazol-5-yl)ethyl phosphate + 4-amino-2-methyl-5-(diphosphooxymethyl)pyrimidine + 2 H(+) = thiamine phosphate + CO2 + diphosphate [RHEA:47848]
  4-methyl-5-(2-phosphooxyethyl)-thiazole + 4-amino-2-methyl-5-(diphosphooxymethyl)pyrimidine + H(+) = thiamine phosphate + diphosphate [RHEA:22328]
  2-[(2R,5Z)-2-carboxy-4-methylthiazol-5(2H)-ylidene]ethyl phosphate + 4-amino-2-methyl-5-(diphosphooxymethyl)pyrimidine + 2 H(+) = thiamine phosphate + CO2 + diphosphate [RHEA:47844]

Sub-pathway: thiamine diphosphate from thiamine phosphate
Step 1 of 1: thiamine-phosphate kinase (EC 2.7.4.16). Genes: thiL (DFP75_10830, A0A318UVS9)
  thiamine phosphate + ATP = thiamine diphosphate + ADP [RHEA:15913]

Not placed at a step:
Member: tRNA uracil 4-sulfurtransferase (EC 2.8.1.4). Genes: thiI (DFP75_107106, A0A318UVT8)
  [ThiI sulfur-carrier protein]-S-sulfanyl-L-cysteine + a uridine in tRNA + 2 reduced [2Fe-2S]-[ferredoxin] + ATP + H(+) = [ThiI sulfur-carrier protein]-L-cysteine + a 4-thiouridine in tRNA + 2 oxidized [2Fe-2S]-[ferredoxin] + AMP + diphosphate [RHEA:24176]
  [ThiS sulfur-carrier protein]-C-terminal Gly-Gly-AMP + S-sulfanyl-L-cysteinyl-[cysteine desulfurase] + AH2 = [ThiS sulfur-carrier protein]-C-terminal-Gly-aminoethanethioate + L-cysteinyl-[cysteine desulfurase] + A + AMP + 2 H(+) [RHEA:43340]
Member: phosphomethylpyrimidine synthase (EC 4.1.99.17). Genes: thiC (DFP75_10252, A0A318V4L5)
  5-amino-1-(5-phospho-beta-D-ribosyl)imidazole + S-adenosyl-L-methionine = 4-amino-2-methyl-5-(phosphooxymethyl)pyrimidine + CO + 5'-deoxyadenosine + formate + L-methionine + 3 H(+) [RHEA:24840]
Member: thiazole synthase (EC 2.8.1.10). Genes: thiG (DFP75_10249, A0A318V578)
  [ThiS sulfur-carrier protein]-C-terminal-Gly-aminoethanethioate + 2-iminoacetate + 1-deoxy-D-xylulose 5-phosphate = [ThiS sulfur-carrier protein]-C-terminal Gly-Gly + 2-[(2R,5Z)-2-carboxy-4-methylthiazol-5(2H)-ylidene]ethyl phosphate + 2 H2O + H(+) [RHEA:26297]
